Carbohydrate metabolism > nucleotide sugar biosynthesis > UDP-L-arabinose biosynthesis
Solanum lycopersicum, MapMan bin assignment (MapMan store resource 539)

Identifier: 3.13.7
Parent bin: Carbohydrate metabolism > nucleotide sugar biosynthesis
Child terms with annotated genes: Carbohydrate metabolism > nucleotide sugar biosynthesis > UDP-L-arabinose biosynthesis > UDP-D-xylose 4-epimerase (4); Carbohydrate metabolism > nucleotide sugar biosynthesis > UDP-L-arabinose biosynthesis > salvage biosynthesis (2); Carbohydrate metabolism > nucleotide sugar biosynthesis > UDP-L-arabinose biosynthesis > UDP-L-arabinose mutase (8)

Carbohydrate metabolism > nucleotide sugar biosynthesis > UDP-L-arabinose biosynthesis > UDP-D-xylose 4-epimerase (4):
LOC101244819, LOC101267862, Solyc07g043550, Solyc12g006410

Carbohydrate metabolism > nucleotide sugar biosynthesis > UDP-L-arabinose biosynthesis > salvage biosynthesis (2):
- LOC101245341 (L-arabinokinase-like)
- LOC101256102 (L-arabinokinase-like)

Carbohydrate metabolism > nucleotide sugar biosynthesis > UDP-L-arabinose biosynthesis > UDP-L-arabinose mutase (8):
LOC101251942 LOC101252141 LOC101253371 LOC101257145 LOC101260112 LOC138337012 LOC543938 Solyc03g114860
